Interleukin-1 signaling

Organism: Rattus norvegicus
Source: Reactome R-RNO-9020702; GO: interleukin-1-mediated signaling pathway (GO:0070498)

Inferred computationally, by protein orthology, from the curated human pathway; names of forms and residue numbers follow that pathway's proteins.

References, PMID: 20086235, 25557042, 27307043, 22315422, 18276832, 12445398, 11057907, 10094049, 11081518, 18347055, 11879550, 11278614, 16884718, 19161412, 17507369, 17675297, 10899313, 17997719, 16286016

Part of: Interleukin-1 family signaling
Sub-pathways:
- TAK1-dependent IKK and NF-kappa-B activation
- MAP3K8 (TPL2)-dependent MAPK1/3 activation

Steps (the source gives no order; links and order are inferred where one step's product is used by another):

Step 1. IL1R1 binds IL1R1 inhibitors
Inputs: IL1R1 inhibitors [extracellular region] + IL1R1 [plasma membrane]
Outputs: IL1R1:IL1R1 inhibitors [plasma membrane]
Where:
  IL1R1 inhibitors = any of anakinra (6972), isunakinra (9704)
  IL1R1:IL1R1 inhibitors = complex of IL1R1 inhibitors, IL1R1
References, PMID: 11094434, 28727604, 2147937, 12687534, 8849376, 11920396, 27466718, 32209661
Followed by: step 2

Step 2. IL1B,Myr82K-Myr83K-IL1A:IL1R1
Inputs: Interleukin-1 [extracellular region] + IL1R1 [plasma membrane]
Outputs: IL1B,Myr82K-Myr83K-IL1A:IL1R1 [plasma membrane]
Inhibitors (-): IL1R1:IL1R1 inhibitors [plasma membrane]
Where:
  Interleukin-1 = any of Myr82K-Myr83K-IL1A, IL1B
  Myr82K-Myr83K-IL1A: with N6-myristoyl-L-lysine at 82, N6-myristoyl-L-lysine at 83
  IL1B,Myr82K-Myr83K-IL1A:IL1R1 = complex of Interleukin-1, IL1R1
References, PMID: 2946959, 8327496
Follows, from another pathway: Interleukin-1 family are secreted (in Pyroptosis)
Followed by: step 3

Step 3. Interleukin-1 receptor type 1: Interleukin 1 binds Interleukin-1 receptor accessory protein, membrane associated isoform
Inputs: IL1B,Myr82K-Myr83K-IL1A:IL1R1 + IL1RAP-1
Outputs: IL1R1:IL1:IL1RAP
Location: plasma membrane
Where:
  IL1R1:IL1:IL1RAP = complex of IL1B,Myr82K-Myr83K-IL1A:IL1R1, IL1RAP-1
References, PMID: 7775431, 9371760
Followed by: step 4

Step 4. IL1R1:IL1:IL1RAP binds MYD88 homodimer
Inputs: IL1R1:IL1:IL1RAP [plasma membrane] + MYD88 dimer [cytosol]
Outputs: IL1R1:IL1:IL1RAP:MYD88 dimer [plasma membrane]
Where:
  MYD88 dimer = complex of 2 MYD88
  IL1R1:IL1:IL1RAP:MYD88 dimer = complex of IL1R1:IL1:IL1RAP, MYD88 dimer
References, PMID: 17507369, 9430229
Followed by: step 5

Step 5. IL1R1:IL1:IL1RAP:MYD88 homodimer binds IRAK4
Inputs: IL1R1:IL1:IL1RAP:MYD88 dimer [plasma membrane] + IRAK4 [cytosol]
Outputs: IL1R1:IL1:IL1RAP:IRAK4:MYD88 dimer [plasma membrane]
Where:
  IL1R1:IL1:IL1RAP:IRAK4:MYD88 dimer = complex of IL1R1:IL1:IL1RAP:MYD88 dimer, IRAK4
References, PMID: 17507369, 12538665
Followed by: step 6

Step 6. The Interleukin 1 receptor complex binds Tollip
Inputs: IL1R1:IL1:IL1RAP:IRAK4:MYD88 dimer [plasma membrane] + TOLLIP [cytosol]
Outputs: IL1R1:IL1:IL1RAP:IRAK4:MYD88 dimer:TOLLIP [plasma membrane]
Where:
  IL1R1:IL1:IL1RAP:IRAK4:MYD88 dimer:TOLLIP = complex of IL1R1:IL1:IL1RAP:IRAK4:MYD88 dimer, TOLLIP
References, PMID: 10854325, 17113392
Followed by: step 7

Step 7. IRAK4 is activated by autophosphorylation
Inputs: IL1R1:IL1:IL1RAP:IRAK4:MYD88 dimer:TOLLIP [plasma membrane] + 3 ATP [cytosol]
Outputs: IL1R1:IL1:IL1RAP:p-T342,T345,S346-IRAK4:MYD88 dimer:TOLLIP [plasma membrane] + 3 ADP [cytosol]
Where:
  IL1R1:IL1:IL1RAP:p-T342,T345,S346-IRAK4:MYD88 dimer:TOLLIP = complex of p-T342,T345,S346-IRAK4 (Irak4), TOLLIP, IL1R1:IL1:IL1RAP, MYD88 dimer
  p-T342,T345,S346-IRAK4 (Irak4): with O-phospho-L-threonine at 342, O-phospho-L-threonine at 345, O-phospho-L-serine at 346
References, PMID: 17141195
Followed by: step 8, step 19

Step 8. IRAK1 binds to MYD88 within the IL1R complex
Inputs: IL1R1:IL1:IL1RAP:p-T342,T345,S346-IRAK4:MYD88 dimer:TOLLIP [plasma membrane] + IRAK1 [cytosol]
Outputs: IL1R1:IL1:IL1RAP:p-T342,T345,S346-IRAK4:MYD88 dimer:TOLLIP:IRAK1 [plasma membrane]
Where:
  IL1R1:IL1:IL1RAP:p-T342,T345,S346-IRAK4:MYD88 dimer:TOLLIP:IRAK1 = complex of IL1R1:IL1:IL1RAP:p-T342,T345,S346-IRAK4:MYD88 dimer:TOLLIP, IRAK1
References, PMID: 8599092, 9430229
Followed by: step 9

Step 9. IRAK4 phosphorylates IRAK1
Inputs: 2 ATP [cytosol] + IL1R1:IL1:IL1RAP:p-T342,T345,S346-IRAK4:MYD88 dimer:TOLLIP:IRAK1 [plasma membrane]
Outputs: IL1R1:IL1:IL1RAP:p-T342,T345,S346-IRAK4:MYD88 dimer:TOLLIP:p-S376,T378-IRAK1 [plasma membrane] + 2 ADP [cytosol]
Catalysed by: IL1R1:IL1:IL1RAP:p-T342,T345,S346-IRAK4:MYD88 dimer:TOLLIP:IRAK1 [plasma membrane], protein serine/threonine kinase activity (active unit: p-T342,T345,S346-IRAK4 (Irak4)) (EC 2.7.11.-)
Where:
  IL1R1:IL1:IL1RAP:p-T342,T345,S346-IRAK4:MYD88 dimer:TOLLIP:p-S376,T378-IRAK1 = complex of IL1R1:IL1:IL1RAP:p-T342,T345,S346-IRAK4:MYD88 dimer:TOLLIP, p-S376,T387-IRAK1 (Irak1)
  p-S376,T387-IRAK1 (Irak1): with O-phospho-L-threonine at 387, O-phospho-L-serine at 376
References, PMID: 11960013, 11923871, 8599092, 12297423
Followed by: step 10

Step 10. IRAK4-activated IRAK1 autophosphorylates
Inputs: IL1R1:IL1:IL1RAP:p-T342,T345,S346-IRAK4:MYD88 dimer:TOLLIP:p-S376,T378-IRAK1 [plasma membrane] + 4 ATP [cytosol]
Outputs: IL1R1:IL1:IL1RAP:p-T342,T345,S346-IRAK4:MYD88 dimer:TOLLIP:p-2S,S376,T,T209,T378-IRAK1 [plasma membrane] + 4 ADP [cytosol]
Catalysed by: IL1R1:IL1:IL1RAP:p-T342,T345,S346-IRAK4:MYD88 dimer:TOLLIP:p-S376,T378-IRAK1 [plasma membrane], protein serine/threonine kinase activity (EC 2.7.11.-)
Where:
  IL1R1:IL1:IL1RAP:p-T342,T345,S346-IRAK4:MYD88 dimer:TOLLIP:p-2S,S376,T,T209,T378-IRAK1 = complex of p-2S,S376,T,T209,T387-IRAK1 (Irak1), IL1R1:IL1:IL1RAP:p-T342,T345,S346-IRAK4:MYD88 dimer:TOLLIP
  p-2S,S376,T,T209,T387-IRAK1 (Irak1): with O-phospho-L-threonine at 387, O-phospho-L-serine at 376, O-phospho-L-threonine at 209, 2 x O-phospho-L-serine, O-phospho-L-threonine
References, PMID: 10217414, 17337443, 11923871, 14625308, 18347055
Followed by: step 11

Step 11. Hyperphosphorylated IRAK1 associates with TRAF6
Inputs: TRAF6 [cytosol] + IL1R1:IL1:IL1RAP:p-T342,T345,S346-IRAK4:MYD88 dimer:TOLLIP:p-2S,S376,T,T209,T378-IRAK1 [plasma membrane]
Outputs: IL1R1:IL1:IL1RAP:p-T342,T345,S346-IRAK4:MYD88 dimer:TOLLIP:p-2S,S376,T,T209,T378-IRAK1:TRAF6 [plasma membrane]
Where:
  IL1R1:IL1:IL1RAP:p-T342,T345,S346-IRAK4:MYD88 dimer:TOLLIP:p-2S,S376,T,T209,T378-IRAK1:TRAF6 = complex of TRAF6, IL1R1:IL1:IL1RAP:p-T342,T345,S346-IRAK4:MYD88 dimer:TOLLIP:p-2S,S376,T,T209,T378-IRAK1
References, PMID: 11287640, 8837778, 18070982, 12140561
Followed by: step 12

Step 12. TRAF6 binding leads to IRAK1:TRAF6 release
Inputs: IL1R1:IL1:IL1RAP:p-T342,T345,S346-IRAK4:MYD88 dimer:TOLLIP:p-2S,S376,T,T209,T378-IRAK1:TRAF6 [plasma membrane]
Outputs: IL1R1:IL1:IL1RAP:MYD88 dimer [plasma membrane] + p-T342,T345,S346-IRAK4 (Irak4) [cytosol] + TOLLIP [cytosol] + p-2S,S376,T,T209,T387-IRAK1:TRAF6 [cytosol]
Inhibitors (-): IRAK3 [cytosol]
Where:
  p-2S,S376,T,T209,T387-IRAK1:TRAF6 = complex of p-2S,S376,T,T209,T387-IRAK1 (Irak1), TRAF6
References, PMID: 16831874, 17890055, 9430229
Followed by: step 5, step 13, step 6

Step 13. IRAK1 induces oligomerisation of TRAF6
Inputs: 2 TRAF6 + p-2S,S376,T,T209,T387-IRAK1:TRAF6
Outputs: hp-IRAK1:3xTRAF6
Location: cytosol
Where:
  hp-IRAK1:3xTRAF6 = complex of 2 TRAF6, p-2S,S376,T,T209,T387-IRAK1:TRAF6
References, PMID: 10908665, 12566447, 18070982, 17063183
Followed by: step 14

Step 14. hp-IRAK1:3xTRAF6 binds UBE2N:UBE2V1:K63-polyUb
Inputs: 3 UBE2N:UBE2V1:K63polyUb + hp-IRAK1:3xTRAF6
Outputs: hp-IRAK1:3xTRAF6:3xUBE2N:UBE2V1:K63polyUb
Location: cytosol
Where:
  UBE2N:UBE2V1:K63polyUb = complex of A0A8I6AT35, K63polyUb, UBE2N
  hp-IRAK1:3xTRAF6:3xUBE2N:UBE2V1:K63polyUb = complex of 3 UBE2N:UBE2V1:K63polyUb, hp-IRAK1:3xTRAF6
References, PMID: 17135271
Followed by: step 15

Step 15. TRAF6 is K63 poly-ubiquitinated
Inputs: hp-IRAK1:3xTRAF6:3xUBE2N:UBE2V1:K63polyUb
Outputs: hp-IRAK1:3xK63-polyUb-TRAF6:3xUBE2N:UBE2V1
Location: cytosol
Catalysed by: hp-IRAK1:3xTRAF6:3xUBE2N:UBE2V1:K63polyUb, ubiquitin-protein transferase activity (active unit: TRAF6) (EC 6.3.2.19)
Where:
  hp-IRAK1:3xK63-polyUb-TRAF6:3xUBE2N:UBE2V1 = complex of 2 K63polyUb-TRAF6, hp-IRAK1:K63polyUb-TRAF6, 3 UBE2N:UBE2V1
  K63polyUb-TRAF6: with ubiquitinylated lysine at 124
  hp-IRAK1:K63polyUb-TRAF6 = complex of p-2S,S376,T,T209,T387-IRAK1 (Irak1), K63polyUb-TRAF6
  UBE2N:UBE2V1 = complex of A0A8I6AT35, UBE2N
References, PMID: 17135271
Followed by: step 16

Step 16. UBE2N:UBE2V1 dissociates from hp-IRAK1:3xK63-polyUb-TRAF6:3xUBE2N:UBE2V1
Inputs: hp-IRAK1:3xK63-polyUb-TRAF6:3xUBE2N:UBE2V1
Outputs: 3 UBE2N:UBE2V1 + hp-IRAK1:3xK63polyUb-TRAF6
Location: cytosol
Where:
  hp-IRAK1:3xK63polyUb-TRAF6 = complex of 2 K63polyUb-TRAF6, hp-IRAK1:K63polyUb-TRAF6
References, PMID: 17135271
Followed by: step 17

Step 17. Polyubiquitinated TRAF6 binds the TAK1 complex
Inputs: TAK1 complex + hp-IRAK1:3xK63polyUb-TRAF6
Outputs: hp-IRAK1:K6-poly-Ub oligo-TRAF6:TAK1 complex
Location: cytosol
Where:
  TAK1 complex = complex of TAB2,TAB3, MAP3K7, TAB1
  TAB2,TAB3 = any of TAB2, TAB3
  hp-IRAK1:K6-poly-Ub oligo-TRAF6:TAK1 complex = complex of TAK1 complex, hp-IRAK1:3xK63polyUb-TRAF6
References, PMID: 19675569, 10882101, 15327770, 27164085
Followed by: step 18

Step 18. TAK1 is activated within the TAK1 complex
Inputs: hp-IRAK1:K6-poly-Ub oligo-TRAF6:TAK1 complex
Outputs: hp-IRAK1:K63polyUboligo-TRAF6:Activated TAK1 complex
Location: cytosol
Where:
  hp-IRAK1:K63polyUboligo-TRAF6:Activated TAK1 complex = complex of hp-IRAK1:3xK63-polyUb-TRAF6:3xUBE2N:UBE2V1, TAK1 complex
References, PMID: 14633987, 15327770, 10702308
Follows, from another pathway: K63 polyubiquitinated RIP2 associates with the TAK1 complex (in NOD1/2 Signaling Pathway)

Step 19. IRAK2 is phosphorylated downstream of IRAK4 following IL1 receptor activation
Inputs: IL1R1:IL1:IL1RAP:p-T342,T345,S346-IRAK4:MYD88 dimer:TOLLIP [plasma membrane] + IRAK2 [cytosol]
Outputs: p-IRAK2 (Irak2) [cytosol]
Where:
  p-IRAK2 (Irak2): with phosphorylated residue
References, PMID: 18438411, 12150927, 9374458, 17878161

Step 20. Pellino ubiquitinates IRAK1
Inputs: hp-IRAK1: p-Pellino-1,2,(3):UBE2N:UBE2V1:K63polyUb
Outputs: K63polyUb-hp-IRAK1:p-Pellino-1,2,(3):UBE2N:UBE2V1
Location: cytosol
Catalysed by: hp-IRAK1: p-Pellino-1,2,(3):UBE2N:UBE2V1:K63polyUb, ubiquitin-protein transferase activity (EC 6.3.2.19)
Where:
  hp-IRAK1: p-Pellino-1,2,(3):UBE2N:UBE2V1:K63polyUb = complex of hp-IRAK1: p-Pellino-1,2,(3), UBE2N:UBE2V1:K63polyUb
  hp-IRAK1: p-Pellino-1,2,(3) = complex of p-2S,S376,T,T209,T387-IRAK1 (Irak1), p-Pellino-1,2,(3)
  p-Pellino-1,2,(3) = any of p-PELI1 homologue B2RYE1, phospho-Peli2, p-PELI3 homologue B1WBX1
  p-PELI1 homologue B2RYE1: with phosphorylated residue
  phospho-Peli2: with phosphorylated residue
  p-PELI3 homologue B1WBX1: with phosphorylated residue
  K63polyUb-hp-IRAK1:p-Pellino-1,2,(3):UBE2N:UBE2V1 = complex of UBE2N:UBE2V1, K63polyUb-hp-IRAK1:p-Pellino-1,2,(3)
  K63polyUb-hp-IRAK1:p-Pellino-1,2,(3) = complex of phospho-K63polyUb-hp-IRAK1 (Irak1) {O-phospho-L-threonine at 209, O-phospho-L-serine at 376, O-phospho-L-threonine at 387, O-phospho-L-threonine, 2 x O-phospho-L-serine, ubiquitinylated lysine at 134, ubiquitinylated lysine at 160}, p-Pellino-1,2,(3)
References, PMID: 19022706, 18180283, 17997719, 18347055, 18326498, 16884718
Followed by: step 21

Step 21. K63polyUb-IRAK1 dissociates
Inputs: K63polyUb-hp-IRAK1:p-Pellino-1,2,(3):UBE2N:UBE2V1
Outputs: UBE2N:UBE2V1 + phospho-K63polyUb-hp-IRAK1 (Irak1) {O-phospho-L-threonine at 209, O-phospho-L-serine at 376, O-phospho-L-threonine at 387, O-phospho-L-threonine, 2 x O-phospho-L-serine, ubiquitinylated lysine at 134, ubiquitinylated lysine at 160} + p-Pellino-1,2,(3)
Location: cytosol
References, PMID: 19022706, 18180283, 17997719, 18347055, 18326498, 16884718
Followed by: step 22

Step 22. NEMO binds polyubiquitinated IRAK1
Inputs: CHUK:IKBKB:IKBKG + phospho-K63polyUb-hp-IRAK1 (Irak1) {O-phospho-L-threonine at 209, O-phospho-L-serine at 376, O-phospho-L-threonine at 387, O-phospho-L-threonine, 2 x O-phospho-L-serine, ubiquitinylated lysine at 134, ubiquitinylated lysine at 160}
Outputs: Poly-K6-Ub-hp-IRAK1:CHUK:IKBKB:IKBKG
Location: cytosol
Where:
  CHUK:IKBKB:IKBKG = complex of IKBKB, CHUK, IKBKG
  Poly-K6-Ub-hp-IRAK1:CHUK:IKBKB:IKBKG = complex of CHUK:IKBKB:IKBKG, phospho-K63polyUb-hp-IRAK1 (Irak1) {O-phospho-L-threonine at 209, O-phospho-L-serine at 376, O-phospho-L-threonine at 387, O-phospho-L-threonine, 2 x O-phospho-L-serine, ubiquitinylated lysine at 134, ubiquitinylated lysine at 160}
References, PMID: 18180283, 19022706, 16547522, 16603398

Step 23. hp-IRAK1,hp-IRAK4 bind Pellino1,2,3
Inputs: 2 Pellino 1,2,3 + hp-IRAK1, IRAK4
Outputs: hp-IRAK1:Pellino, IRAK4:Pellino
Location: cytosol
Where:
  Pellino 1,2,3 = any of B2RYE1, PELI2, B1WBX1
  hp-IRAK1, IRAK4 = any of p-2S,S376,T,T209,T387-IRAK1 (Irak1), IRAK4
  hp-IRAK1:Pellino, IRAK4:Pellino = any of hp-IRAK1: Pellino-1,2,3, IRAK4: Pellino-1,2,3
  hp-IRAK1: Pellino-1,2,3 = complex of Pellino 1,2,3, p-2S,S376,T,T209,T387-IRAK1 (Irak1)
  IRAK4: Pellino-1,2,3 = complex of Pellino 1,2,3, IRAK4
References, PMID: 15917247, 12496252, 17675297, 17997719, 12860405
Followed by: step 24

Step 24. hp-IRAK1, hp-IRAK4 4 phosphorylate Pellino-1 and 2
Inputs: ATP + hp-IRAK1:Pellino, IRAK4:Pellino
Outputs: hp-IRAK1:p-Pellino, IRAK4:p-Pellino + ADP
Location: cytosol
Catalysed by: hp-IRAK1:Pellino, IRAK4:Pellino, protein serine/threonine kinase activity (EC 2.7.11.-)
Where:
  hp-IRAK1:p-Pellino, IRAK4:p-Pellino = any of hp-IRAK1: p-Pellino-1,2,(3), IRAK4: p-Pellino-1,2,3
  IRAK4: p-Pellino-1,2,3 = complex of IRAK4, p-Pellino-1,2,(3)
References, PMID: 12860405, 19264966
Followed by: step 25

Step 25. hp-IRAK1:p-Pellino, IRAK4:p-Pellino bind UBE2N:UBE2V1
Inputs: hp-IRAK1:p-Pellino, IRAK4:p-Pellino + 2 UBE2N:UBE2V1:K63polyUb
Outputs: IRAK1:Pellino:E2 complexes
Location: cytosol
Where:
  IRAK1:Pellino:E2 complexes = any of hp-IRAK1: p-Pellino-1,2,(3):UBE2N:UBE2V1:K63polyUb, IRAK4: p-Pellino-1,2,3:UBE2N:UBE2V1:K63polyUb
  IRAK4: p-Pellino-1,2,3:UBE2N:UBE2V1:K63polyUb = complex of UBE2N:UBE2V1:K63polyUb, IRAK4: p-Pellino-1,2,3
References, PMID: 19022706, 18180283, 17997719, 18347055, 18326498, 16884718

Step 26. Ubiquitinated and phosphorylated IKBA binds to and is degraded by the proteasome complex
Inputs: NFKB1:RELA:p-S32,S36-NFKBIA:Ub
Outputs: ubiquitin + NFKB1(1-433):RELA
Location: cytosol
Catalysed by: 26S proteasome, endopeptidase activity
Where:
  NFKB1:RELA:p-S32,S36-NFKBIA:Ub = complex of ubiquitin, phospho-Nfkbia {O-phospho-L-serine at 32, O-phospho-L-serine at 36}, RELA, NFKB1(1-433)
  ubiquitin = any of Uba52(1-76), Ubc(1-76), UBB(1-76), Rps27a(1-76)
  NFKB1(1-433):RELA = complex of RELA, NFKB1(1-433)
  26S proteasome = complex of 20S core particle, 19S regulatory particle
  20S core particle = complex of 2 20S CP outer ring, 2 20S CP inner ring
  20S CP outer ring = complex of PSMA2, PSMA4, PSMA3, PSMA5, PSMA7, PSMA6, PSMA1
  20S CP inner ring = complex of PSMB2, PSMB4, PSMB1, Homologues of PSMB6, PSMB3, PSMB5, PSMB7
  Homologues of PSMB6 = any of Psmb6l1(35-239), PSMB6
  19S regulatory particle = complex of 19S RP base, 19S RP lid
  19S RP base = complex of PSMC2:PSMC1:PSMD2, ADRM1, PSMC4:PSMC5, PSMC3:PSMC6, PSMD1
  PSMC2:PSMC1:PSMD2 = complex of PSMC2:PSMC1, PSMD2
  PSMC2:PSMC1 = complex of PSMC1, PSMC2
  PSMC4:PSMC5 = complex of PSMC5, PSMC4
  PSMC3:PSMC6 = complex of PSMC3, Ghost homologue of PSMC6
  19S RP lid = complex of PSMD8, 19S RP lid particle 2
  19S RP lid particle 2 = complex of 19S RP Lid Module 1, 19S RP lid particle 3
  19S RP Lid Module 1 = complex of PSMD11, PSMD7:PSMD12:PSMD13:PSMD14
  PSMD7:PSMD12:PSMD13:PSMD14 = complex of PSMD12, PSMD13, Q4V8E2, PSMD7
  19S RP lid particle 3 = complex of A0A8I5ZNE7, Ghost homologue of SEM1, PSMD6
References, PMID: 10918611, 9859996, 10514433, 7628694, 10075690, 9990853
Followed by: step 27

Step 27. Released NF-kB complex is transported to the nucleus
Inputs: NFKB1(1-433):RELA [cytosol]
Outputs: NFKB1(1-433):RELA [nucleoplasm]
References, PMID: 17072321
Follows, from another pathway: 26S proteasome processes K48PolyUb-K21,22-p-S32,36-IkBA:NF-kB complex to form NF-kB complex (in Downstream TCR signaling)

Step 28. SCF Beta-TrCP complex binds to NFKB p50:p65: phospho IKBA complex
Inputs: NFKB1(1-433):RELA:p-S32,S36-NFKBIA + BTRC:CUL1:RBX1:SKP1
Outputs: NFKB1(1-433):RELA:p-S32,S36-NFKBIA:BTRC:CUL1:RBX1:SKP1
Location: cytosol
Where:
  NFKB1(1-433):RELA:p-S32,S36-NFKBIA = complex of phospho-Nfkbia {O-phospho-L-serine at 32, O-phospho-L-serine at 36}, RELA, NFKB1(1-433)
  BTRC:CUL1:RBX1:SKP1 = complex of BTRC, SKP1, RBX1, CUL1
  NFKB1(1-433):RELA:p-S32,S36-NFKBIA:BTRC:CUL1:RBX1:SKP1 = complex of NFKB1(1-433):RELA:p-S32,S36-NFKBIA, BTRC:CUL1:RBX1:SKP1
References, PMID: 9990852, 9859996, 10514433, 7628694, 10075690, 9990853
Followed by: step 29

Step 29. Beta-TrCP ubiquitinates NFKB p50:p65:phospho IKBA complex
Inputs: ubiquitin + NFKB1(1-433):RELA:p-S32,S36-NFKBIA:BTRC:CUL1:RBX1:SKP1
Outputs: BTRC:CUL1:RBX1:SKP1:NFKB1:RELA:p-S32,S36-NFKBIA:Ub
Location: cytosol
Catalysed by: BTRC:CUL1:RBX1:SKP1, ubiquitin-protein transferase activity (EC 6.3.2.19)
Where:
  BTRC:CUL1:RBX1:SKP1:NFKB1:RELA:p-S32,S36-NFKBIA:Ub = complex of NFKB1:RELA:p-S32,S36-NFKBIA:Ub, BTRC:CUL1:RBX1:SKP1
References, PMID: 9990852, 9859996, 10514433, 7628694, 9990853

Step 30. p62:MEKK3 binds to TRAF6
Inputs: TRAF6 + MAP3K3:SQSTM1
Outputs: MAP3K3:SQSTM1:TRAF6
Location: cytosol
Inhibitors (-): IL1B(117-269)
Where:
  MAP3K3:SQSTM1 = complex of B5DF98, SQSTM1
  MAP3K3:SQSTM1:TRAF6 = complex of TRAF6, MAP3K3:SQSTM1
References, PMID: 19903815, 14661019

Step 31. TAK1 phosphorylates MKK6
Inputs: 2 ATP + MAP2K6
Outputs: p-S207,T211-MAP2K6 (Map2k6) + 2 ADP
Location: cytosol
Catalysed by: TAK1 complex, MAP kinase kinase kinase activity (active unit: MAP3K7) (EC 2.7.11.25)
Where:
  p-S207,T211-MAP2K6 (Map2k6): with O-phospho-L-serine at 207, O-phospho-L-threonine at 211
References, PMID: 18079694, 11460167
Follows, from another pathway: TAK1 is activated (in NOD1/2 Signaling Pathway)
Leads on, in another pathway, to: Activation of p38 MAPK (in NOD1/2 Signaling Pathway)

Step 32. Interleukin-1 receptor type 2 binds Interleukin 1
Inputs: Interleukin-1 [extracellular region] + IL1R2 [plasma membrane]
Outputs: IL1B,Myr82K-Myr83K-IL1A:IL1R2 [plasma membrane]
Where:
  IL1B,Myr82K-Myr83K-IL1A:IL1R2 = complex of Interleukin-1, IL1R2
References, PMID: 1833184, 8332913, 8327496, 7848516
Follows, from another pathway: Interleukin-1 family are secreted (in Pyroptosis)

Step 33. IL1 receptor antagonist protein binds Interleukin 1 receptors
Inputs: IL1RN + IL1R1:IL1R2
Outputs: IL1R1:IL1R2:IL1RN
Location: plasma membrane
Where:
  IL1R1:IL1R2 = any of IL1R1, IL1R2
  IL1R1:IL1R2:IL1RN = complex of IL1RN, IL1R1:IL1R2
References, PMID: 2139180, 1828071

Step 34. IKBA is phosphorylated by Phospho IKKB kinase
Inputs: NFKBIA + 2 ATP
Outputs: phospho-Nfkbia {O-phospho-L-serine at 32, O-phospho-L-serine at 36} + 2 ADP
Location: cytosol
Catalysed by: p-S177,S181-IKBKB (Ikbkb), protein serine/threonine kinase activity (EC 2.7.11.-)
Where:
  p-S177,S181-IKBKB (Ikbkb): with O-phospho-L-serine at 177, O-phospho-L-serine at 181
References, PMID: 9346484, 12791687

Members (sub-pathways included) (95): 6972, 9704, A0A8I5ZNE7, A0A8I6AT35, Adrm1, Ager, Alpk1, App, B1WBX1, B2RYE1, B5DF98, Btrc, Casp8, Chuk, Cul1, Fbxw11, Hmgb1-ps33, Hmgb1-ps34, Hmgb1l2, Ikbkb, Ikbkg, Il1a, Il1b, Il1r1, Il1r2, Il1rap, Il1rn, Irak1, Irak2, Irak3, Irak4, Lrrc14, Map2k6, Map3k7, Map3k8, Myd88, N4bp1, Nfkb1, Nfkbia, Nfkbib, Nkiras1, Nkiras2, Nlrc5, Nlrx1, Peli2, Psma1, Psma2, Psma3, Psma4, Psma5, Psma6, Psma7, Psmb1, Psmb2, Psmb3, Psmb4, Psmb5, Psmb6, Psmb6l1, Psmb7, Psmc1, Psmc2, Psmc3, Psmc4, Psmc5, Psmd1, Psmd11, Psmd12, Psmd13, Psmd2, Psmd6, Psmd7, Psmd8, Q4V8E2, Q5U2Z4, Rbx1, Rela, Rps27a, S100b, Skp1, Sqstm1, Tab1, Tab2, Tab3, Tifa, Tnip2, Tollip, Traf2, Traf6, Uba52, Ubb, Ubc, Ube2n, Usp14, Usp18